TRNA-queuosine biosynthesis in Phocoenobacter uteri

Class: tRNA modification. Proteins placed by automatic annotation (unreviewed entries).

Member: tRNA-guanosine(34) preQ1 transglycosylase (EC 2.4.2.29). Genes: tgt (NCTC12872_00751, A0A379C902)
  7-aminomethyl-7-carbaguanine + guanosine(34) in tRNA = 7-aminomethyl-7-carbaguanosine(34) in tRNA + guanine [RHEA:24104]
Member: S-adenosylmethionine:tRNA ribosyltransferase-isomerase (EC 2.4.99.17). Genes: queA (NCTC12872_00874, A0A379CB03)
  7-aminomethyl-7-carbaguanosine(34) in tRNA + S-adenosyl-L-methionine = epoxyqueuosine(34) in tRNA + adenine + L-methionine + 2 H(+) [RHEA:32155]
Member: epoxyqueuosine reductase (EC 1.17.99.6). Genes: queH (NCTC12872_01875, A0A379CDU4)
  epoxyqueuosine(34) in tRNA + AH2 = queuosine(34) in tRNA + A + H2O [RHEA:32159]
